One subsystem of Gut microbiome atlas model msp_0226, a genome-scale metabolic model of Desulfovibrionaceae bacterium CIM:MAG 900 (metagenomic species pangenome msp_0226): 5 reactions.
The model file names no subsystems; reactions are grouped by the subsystem or pathway that their identifiers have in BiGG, VMH, KEGG or MetaCyc, so a group may be only a fragment of its pathway.

reaction | equation | compartment | EC | gene rule | PMID
Selenomethionine methanethiol-lyase (deaminating) | H2O + Selenomethionine <-> NH3 + 2-Oxobutyrate + Methaneselenol | cytosol | 4.4.1.11 | - | -
Selenocystathionine L-homocysteine-lyase (deaminating) | H2O + Selenocystathionine -> NH3 + Pyruvate + Selenohomocysteine | cytosol | 4.4.1.8 | - | -
Hydrogen selenide:NADP+ oxidoreductase | 3 NADPH + 3 H+ + Selenite -> 3 H2O + 3 NADP + Selenide | cytosol | 1.8.1.- | - | -
ATP:selenide, water phosphotransferase | H2O + ATP + Selenide <-> Phosphate + AMP + 2 H+ + Selenophosphate | cytosol | 2.7.9.3 | - | -
selenocysteine synthase | 2 H+ + Selenophosphate + L-Seryl-tRNA(Sec) <-> Phosphate + L-Selenocysteinyl-tRNA(Sec) | cytosol | 2.9.1.1 | - | -

Subsystem: Selenocompound metabolism